Peptidoglycan recycling in Saccharomonospora glauca K62

Class: Cell wall biogenesis. Proteins placed by automatic annotation (unreviewed entries).

Member: anhydro-N-acetylmuramic acid kinase (EC 2.7.1.170). Genes: anmK (SacglDRAFT_01037, I1CZ48)
  1,6-anhydro-N-acetyl-beta-muramate + ATP + H2O = N-acetyl-D-muramate 6-phosphate + ADP + H(+) [RHEA:24952]
